Pathway: beta-Alanine metabolism - Candidatus Rhodoluna planktonica
KEGG pathway rpla00410
Organism: Candidatus Rhodoluna planktonica (Prokaryotes > Bacteria > Actinomycetota > Rhodoluna)
Derived from the reference map by orthology, which does not show that the pathway is active here.
Class: Metabolism > Metabolism of other amino acids

[Reactions]
* 3-Oxopropanoate => Acetyl-CoA. 3-Oxopropanoate + CoA + NAD+ <=> Acetyl-CoA + CO2 + NADH + H+ (R00705, EC 1.2.1.18, 1.2.1.27). Catalysed by malonate-semialdehyde dehydrogenase (acetylating) / methylmalonate-semialdehyde dehydrogenase: A4Z71_02050.
* 3-Oxopropanoate => Acetyl-CoA. 3-Oxopropanoate + CoA + NADP+ <=> Acetyl-CoA + CO2 + NADPH + H+ (R00706, EC 1.2.1.18). Catalysed by malonate-semialdehyde dehydrogenase (acetylating) / methylmalonate-semialdehyde dehydrogenase: A4Z71_02050.
* beta-Alanine <=> 3-Oxopropanoate. beta-Alanine + 2-Oxoglutarate <=> 3-Oxopropanoate + L-Glutamate (R00908, EC 2.6.1.19). Catalysed by 4-aminobutyrate aminotransferase / (S)-3-amino-2-methylpropionate transaminase / 5-aminovalerate transaminase: A4Z71_04685.
* beta-Alanine => Pantothenate. ATP + (R)-Pantoate + beta-Alanine <=> AMP + Diphosphate + Pantothenate (R02473, EC 6.3.2.1). Catalysed by pantoate--beta-alanine ligase: A4Z71_00680.
